# Vascular smooth muscle contraction - Pterocles gutturalis (yellow-throated sandgrouse)
KEGG pathway pguu04270
Organism: Pterocles gutturalis (yellow-throated sandgrouse) (Eukaryotes > Animals > Birds > other Neoaves)
Genes are placed on KEGG's reference pathway by orthology. The organism may not use every step.
Class: Organismal Systems > Circulatory system

Interactions and regulation (reference wiring, genes placed by orthology):
  Key: -> activation, -| inhibition, => induced expression, =| repressed expression, --- binding, -+- dissociation, ..> indirect effect, -/- lost interaction, ... state change.
  Calcium cation -> SPATA21 group (SPATA21, CALML3, CALML4, 104465325 [CALM])
  SPATA21 group -> MYLK/104462897 [MYLK]/104467155 [MYLK]
  AGT -> AGTR1
  AGTR1 -> GNA11; GNA12/GNA13
  GNA11 -> PLA2G12A group (PLA2G12A, PLA2G10, PLA2G12B, PLA2G1B, PLA2G4B, PLA2G4F, PLA2G6, 104463519 [PLA2G], 104464883 [PLA2G], 104464884 [PLA2G], 104465503 [PLA2G], 104458563 [PLA2G4], 104462096 [PLA2G4], 104471785 [PLA2G4], 104471787 [PLA2G4], 104471789 [PLA2G4], 104471790 [PLA2G4], 104471791 [PLA2G4]); PLCB4/PLCB2
  PLA2G12A group -> Arachidonate
  PLCB4/PLCB2 -> D-myo-Inositol 1,4,5-trisphosphate; Diacylglycerol
  D-myo-Inositol 1,4,5-trisphosphate -> ITPR1/ITPR3/104469213 [ITPR2]
  Diacylglycerol -> PRKCD group (PRKCD, PRKCQ, 104463528 [PRKCA], 104472104 [PRKCH])
  PRKCD group -> 104465903 [BRAF]
  104465903 [BRAF] -> 104459398 [MAP2K1]/104468104 [MAP2K2] (phosphorylation)
  104459398 [MAP2K1]/104468104 [MAP2K2] -> MAPK1 (phosphorylation)
  GNA12/GNA13 -> AVPR1B; ARHGEF12
  AVPR1B -> GNA11
  ARHGEF12 -> RHOA/104466149 [RHOA]
  RHOA/104466149 [RHOA] -> ROCK1/104462869 [ROCK2]
  ROCK1/104462869 [ROCK2] -| PPP1CB group (PPP1CB, 104462019 [PPP1C], 104471152 [PPP1C], 104467507 [PPP1R12A], 104457544 [PPP1R12B])
  L-Noradrenaline -> ADRA1A/ADRA1B/ADRA1D
  ADRA1A/ADRA1B/ADRA1D -> GNA11; GNA12/GNA13
  20-HETE -| KCNMA1 group (KCNMA1, KCNMB1, KCNMB2, KCNMB4)
  MYH9/MYH11/104468045 [MYH9s] --- ACTA2/104457790 [ACTG2]
  EDN1/104468622 [EDN2] -> EDNRA
  EDNRA -> GNA11; GNA12/GNA13
  Adenosine -> 104463911 [ADORA2A]/104467539 [ADORA2B]
  104471353 [CALC] -> RAMP3/104462209 [CALCRL]/104470579 [RAMP1]
  14,15-EET/11,12-EET/8,9-EET -> KCNMA1 group
  ADCY1 group (ADCY1, ADCY2, ADCY5, ADCY7, ADCY9) -> 3',5'-Cyclic AMP
  3',5'-Cyclic AMP -> 104469889 [PKA]
  104469889 [PKA] -> KCNMA1 group
  104469889 [PKA] -| MYLK/104462897 [MYLK]/104467155 [MYLK]; ITPR1/ITPR3/104469213 [ITPR2]
  MYH9/MYH11/104468045 [MYH9s] -+- ACTA2/104457790 [ACTG2]
  NPPC/104465680 [NPPC] -> 104471925 [NPR2]
  Nitric oxide -> GUCY1A1/GUCY1B1/104466101 [GUCY1B]
  GUCY1A1/GUCY1B1/104466101 [GUCY1B] -> 3',5'-Cyclic GMP
  IRAG1 -| ITPR1/ITPR3/104469213 [ITPR2]

Genes:
  ADRA1A (104461205): alpha-1A adrenergic receptor [K04135]
  ADRA1B (104467649): LOW QUALITY PROTEIN: alpha-1B adrenergic receptor [K04136]
  ADRA1D (104460514): alpha-1D adrenergic receptor [K04137]
  AGT (104462551): angiotensinogen [K09821]
  AGTR1 (104461862): type-1 angiotensin II receptor [K04166]
  EDN1 (104468836): endothelin-1 [K16366]
  104468622: endothelin-2-like [K16367]
  EDNRA (104458008): endothelin-1 receptor isoform X1 [K04197]
  AVPR1B (104471968): vasopressin V1b receptor [K04227]
  GNA11 (104465457): guanine nucleotide-binding protein subunit alpha-11 isoform X1 [K04635]
  PLA2G12A (104457761): group XIIA secretory phospholipase A2 [K01047; EC 3.1.1.4]
  PLA2G10 (104459154): group 10 secretory phospholipase A2 [K01047; EC 3.1.1.4]
  104463519: group IIE secretory phospholipase A2-like [K01047; EC 3.1.1.4]
  104464883: phospholipase A2, membrane associated-like [K01047; EC 3.1.1.4]
  104464884: calcium-dependent phospholipase A2-like [K01047; EC 3.1.1.4]
  104465503: group 10 secretory phospholipase A2-like [K01047; EC 3.1.1.4]
  PLA2G12B (104470094): group XIIB secretory phospholipase A2-like protein [K01047; EC 3.1.1.4]
  PLA2G1B (104471855): phospholipase A2 [K01047; EC 3.1.1.4]
  104458563: cytosolic phospholipase A2 epsilon-like [K16342; EC 3.1.1.4]
  104462096: LOW QUALITY PROTEIN: cytosolic phospholipase A2 epsilon-like [K16342; EC 3.1.1.4]
  PLA2G4B (104466773): cytosolic phospholipase A2 beta [K16342; EC 3.1.1.4]
  PLA2G4F (104471784): cytosolic phospholipase A2 zeta [K16342; EC 3.1.1.4]
  104471785: cytosolic phospholipase A2 epsilon-like [K16342; EC 3.1.1.4]
  104471787: cytosolic phospholipase A2 epsilon-like [K16342; EC 3.1.1.4]
  104471789: cytosolic phospholipase A2 epsilon-like [K16342; EC 3.1.1.4]
  104471790: cytosolic phospholipase A2 epsilon-like [K16342; EC 3.1.1.4]
  104471791: cytosolic phospholipase A2 epsilon-like [K16342; EC 3.1.1.4]
  PLA2G6 (104461622): 85/88 kDa calcium-independent phospholipase A2 [K16343; EC 3.1.1.4]
  KCNMA1 (104468096): calcium-activated potassium channel subunit alpha-1 [K04936]
  KCNMB1 (104465328): calcium-activated potassium channel subunit beta-1 [K04937]
  KCNMB2 (104465664): calcium-activated potassium channel subunit beta-2 isoform X1 [K04938]
  KCNMB4 (104470049): calcium-activated potassium channel subunit beta-4 [K04941]
  104469827: voltage-dependent L-type calcium channel subunit alpha-1C [K04850]
  CACNA1D (104469831): voltage-dependent L-type calcium channel subunit alpha-1D [K04851]
  CACNA1S (104465541): LOW QUALITY PROTEIN: voltage-dependent L-type calcium channel subunit alpha-1S [K04857]
  SPATA21 (104458147): spermatogenesis-associated protein 21 [K02183]
  104465325: LOW QUALITY PROTEIN: calmodulin-A-like [K02183]
  CALML3 (104469098): calmodulin-like protein 3 [K02183]
  CALML4 (104470582): calmodulin-like protein 4 [K02183]
  MYLK (104462175): myosin light chain kinase, smooth muscle isoform X1 [K00907; EC 2.7.11.18]
  104462897: myosin light chain kinase 3-like [K00907; EC 2.7.11.18]
  104467155: myosin light chain kinase 2, skeletal/cardiac muscle-like [K00907; EC 2.7.11.18]
  MYH9 (104463375): myosin-9 [K10352]
  104468045: myosin-10 [K10352]
  MYH11 (104471392): LOW QUALITY PROTEIN: myosin-11 [K10352]
  PLCB4 (104464519): 1-phosphatidylinositol 4,5-bisphosphate phosphodiesterase beta-4 [K05858; EC 3.1.4.11]
  PLCB2 (104471147): 1-phosphatidylinositol 4,5-bisphosphate phosphodiesterase beta-2 isoform X1 [K05858; EC 3.1.4.11]
  ITPR1 (104472200): inositol 1,4,5-trisphosphate receptor type 1 [K04958]
  104469213: inositol 1,4,5-trisphosphate receptor type 2 [K04959]
  ITPR3 (104467564): inositol 1,4,5-trisphosphate receptor type 3 [K04960]
  104463528: protein kinase C alpha type [K02677; EC 2.7.11.13]
  PRKCD (104468186): protein kinase C delta type isoform X1 [K06068; EC 2.7.11.13]
  104472104: LOW QUALITY PROTEIN: protein kinase C eta type-like [K18051; EC 2.7.11.13]
  PRKCQ (104469097): protein kinase C theta type [K18052; EC 2.7.11.13]
  104465903: serine/threonine-protein kinase B-raf-like [K04365; EC 2.7.11.1]
  104459398: dual specificity mitogen-activated protein kinase kinase 1 [K04368; EC 2.7.12.2]
  104468104: dual specificity mitogen-activated protein kinase kinase 2 [K04369; EC 2.7.12.2]
  MAPK1 (104459028): mitogen-activated protein kinase 1 [K04371; EC 2.7.11.24]
  ACTA2 (104468561): actin, aortic smooth muscle isoform X1 [K12313]
  104457790: actin, gamma-enteric smooth muscle-like [K12315]
  104462019: LOW QUALITY PROTEIN: serine/threonine-protein phosphatase PP1-gamma catalytic subunit-like [K06269; EC 3.1.3.16]
  PPP1CB (104464085): serine/threonine-protein phosphatase PP1-beta catalytic subunit [K06269; EC 3.1.3.16]
  104471152: serine/threonine-protein phosphatase PP1-alpha catalytic subunit [K06269; EC 3.1.3.16]
  104467507: protein phosphatase 1 regulatory subunit 12A-like [K06270]
  104457544: protein phosphatase 1 regulatory subunit 12B-like [K12329]
  GNA12 (104470588): guanine nucleotide-binding protein subunit alpha-12 [K04346]
  GNA13 (104467650): guanine nucleotide-binding protein subunit alpha-13 [K04639]
  ARHGEF12 (104468868): rho guanine nucleotide exchange factor 12 [K07532]
  104466149: rho-related GTP-binding protein RhoC-like [K04513]
  RHOA (104471356): transforming protein RhoA [K04513]
  ROCK1 (104464843): rho-associated protein kinase 1 [K04514; EC 2.7.11.39]
  104462869: rho-associated protein kinase 2-like [K17388; EC 2.7.11.39]
  104463911: adenosine receptor A2a-like [K04266]
  104467539: adenosine receptor A2b-like [K04267]
  104471353: calcitonin isoform X1 [K12332]
  104462209: calcitonin gene-related peptide type 1 receptor-like [K04577]
  104470579: receptor activity-modifying protein 1-like [K08447]
  RAMP3 (104458106): receptor activity-modifying protein 3 [K08449]
  ADCY1 (104469426): adenylate cyclase type 1 [K08041; EC 4.6.1.1]
  ADCY2 (104469219): adenylate cyclase type 2 [K08042; EC 4.6.1.1]
  ADCY5 (104461391): adenylate cyclase type 5 [K08045; EC 4.6.1.1]
  ADCY7 (104464269): adenylate cyclase type 7 [K08047; EC 4.6.1.1]
  ADCY9 (104462066): adenylate cyclase type 9 [K08049; EC 4.6.1.1]
  104469889: cAMP-dependent protein kinase catalytic subunit beta isoform X1 [K04345; EC 2.7.11.11]
  104462866: natriuretic peptides A [K12334]
  NPPC (104458466): C-type natriuretic peptide [K12336]
  104465680: C-type natriuretic peptide 2-like [K12336]
  104471925: LOW QUALITY PROTEIN: atrial natriuretic peptide receptor 2-like [K12324; EC 4.6.1.2]
  IRAG1 (104463546): protein MRVI1 [K12337]
  GUCY1A1 (104462541): guanylate cyclase soluble subunit alpha-3 [K12318; EC 4.6.1.2]
  104466101: guanylate cyclase soluble subunit beta-2-like [K12319; EC 4.6.1.2]
  GUCY1B1 (104468227): guanylate cyclase soluble subunit beta-1 [K12319; EC 4.6.1.2]
